Nitrate reduction (assimilation) in Amycolatopsis acidicola

Class: Nitrogen metabolism. Proteins placed by automatic annotation (unreviewed entries).

Member: assimilatory sulfite reductase (ferredoxin) (EC 1.8.7.1). Genes: nirB (FPZ12_030275, A0A5N0USX3)
  hydrogen sulfide + 6 oxidized [2Fe-2S]-[ferredoxin] + 3 H2O = sulfite + 6 reduced [2Fe-2S]-[ferredoxin] + 7 H(+) [RHEA:23132]
